Organism: Kerstersia gyiorum. Proteins placed by automatic annotation (unreviewed entries).

Member: dTDP-4-dehydrorhamnose 3,5-epimerase (EC 5.1.3.13). Genes: AAV32_05365 (A0A171KUB5)
  dTDP-4-dehydro-6-deoxy-alpha-D-glucose = dTDP-4-dehydro-beta-L-rhamnose [RHEA:16969]
Member: dTDP-4-dehydrorhamnose reductase (EC 1.1.1.133). Genes: AAV32_05355 (A0A171KUB3)
  dTDP-beta-L-rhamnose + NADP(+) = dTDP-4-dehydro-beta-L-rhamnose + NADPH + H(+) [RHEA:21796]

Pathway: dTDP-L-rhamnose biosynthesis (carbohydrate biosynthesis) in Kerstersia gyiorum.
